Organism: Aegilops tauschii
Source: MapMan bin assignment (PLAZA 5.0)

Component VPS11 (1):
AET2Gv20638900

Component VPS16/VCL1 (1):
AET3Gv20592700

Component VPS18 (1):
AET5Gv20887800

Component VPS33 (2):
AET6Gv20874000, AET5Gv20265700

Component VPS39 (1):
AET4Gv20101800

Component VPS41/VAM2 (1):
AET2Gv21208000

Component VPS3 (1):
AET1Gv20030500

Component VPS8 (2):
AET7Gv21159800, AET6Gv20207800

MapMan bin: Vesicle trafficking > post-Golgi trafficking > vesicle tethering > HOPS/CORVET tethering complexes
Identifier: 22.3.4.9
Parent bin: Vesicle trafficking > post-Golgi trafficking > vesicle tethering
Child terms with annotated genes: Vesicle trafficking > post-Golgi trafficking > vesicle tethering > HOPS/CORVET tethering complexes > component VPS11 (1); Vesicle trafficking > post-Golgi trafficking > vesicle tethering > HOPS/CORVET tethering complexes > component VPS16/VCL1 (1); Vesicle trafficking > post-Golgi trafficking > vesicle tethering > HOPS/CORVET tethering complexes > component VPS18 (1); Vesicle trafficking > post-Golgi trafficking > vesicle tethering > HOPS/CORVET tethering complexes > component VPS33 (2); Vesicle trafficking > post-Golgi trafficking > vesicle tethering > HOPS/CORVET tethering complexes > HOPS-specific component VPS39 (1); Vesicle trafficking > post-Golgi trafficking > vesicle tethering > HOPS/CORVET tethering complexes > HOPS-specific component VPS41/VAM2 (1); Vesicle trafficking > post-Golgi trafficking > vesicle tethering > HOPS/CORVET tethering complexes > CORVET-specific component VPS3 (1); Vesicle trafficking > post-Golgi trafficking > vesicle tethering > HOPS/CORVET tethering complexes > CORVET-specific component VPS8 (2)
